Organism: Channa argus. Proteins placed by automatic annotation (unreviewed entries).

Other members. Genes: EXN66_Car009455 (A0A6G1PU72)

Pathway: 5-phospho-alpha-D-ribose 1-diphosphate biosynthesis (metabolic intermediate biosynthesis) in Channa argus.
